A KEGG organism pathway
Organism: Fibrobacter succinogenes (Prokaryotes > Bacteria > Fibrobacterota > Fibrobacter)
Projected from a reference pathway through KEGG orthologs, so not all of it need apply to this organism.

Reactions
- Propanoyl-CoA <=> Propionyladenylate. Propionyladenylate + CoA <=> AMP + Propanoyl-CoA (R00926, EC 6.2.1.1). Catalysed by acetyl-CoA synthetase: Fisuc_3031.
- Propionyladenylate <=> Propanoate. ATP + Propanoate <=> Diphosphate + Propionyladenylate (R01354, EC 6.2.1.1). Catalysed by acetyl-CoA synthetase: Fisuc_3031.
- Propanoyl phosphate <=> Propanoyl-CoA. Propanoyl-CoA + Orthophosphate <=> Propanoyl phosphate + CoA (R00921, EC 2.3.1.8). Catalysed by phosphate acetyltransferase: Fisuc_1325.
- 2-Oxobutanoate <=> Propanoyl-CoA. 2-Oxobutanoate + CoA <=> Propanoyl-CoA + Formate (R06987, EC 2.3.1.54). Catalysed by formate C-acetyltransferase: Fisuc_1044.
- Propanoate <=> Propanoyl phosphate. ATP + Propanoate <=> ADP + Propanoyl phosphate (R01353, EC 2.7.2.1). Catalysed by acetate kinase: Fisuc_1495.

Compounds on the reference map, across all species
Acetyl-CoA; Succinate; Thiamin diphosphate; Malonyl-CoA; Succinyl-CoA; beta-Alanine; Propanoyl-CoA; 2-Oxobutanoate; Glycerone phosphate; Propanoate; (S)-Lactate; 3-Oxopropanoate; (S)-Lactaldehyde; Propanal; Acrylic acid; Methylglyoxal; Propane-1,2-diol; (S)-Methylmalonyl-CoA; Propynoate; Lactoyl-CoA; Propenoyl-CoA; 3-Hydroxypropanoate; (R)-Methylmalonyl-CoA; Methylmalonate; 2-Methylcitrate; beta-Alanyl-CoA; Propanoyl phosphate; (Z)-But-2-ene-1,2,3-tricarboxylate; (2S,3R)-3-Hydroxybutane-1,2,3-tricarboxylate; Hydroxyacetone; 3-Hydroxypropionyl-CoA; Propane-1-ol; Propionyladenylate; 2-Hydroxybutanoic acid; 3-Oxopropionyl-CoA; (S)-Methylmalonate semialdehyde; Enzyme N6-(lipoyl)lysine; Enzyme N6-(dihydrolipoyl)lysine; 2-(alpha-Hydroxypropyl)thiamine diphosphate; Enzyme N6-(S-propyldihydrolipoyl)lysine; 2-Methyl-trans-aconitate

The pathway described above: Propanoate metabolism - Fibrobacter succinogenes
KEGG pathway fsu00640
Class: Metabolism > Carbohydrate metabolism

Related pathways
- Glycolysis / Gluconeogenesis; Citrate cycle (TCA cycle); Glycine, serine and threonine metabolism; Cysteine and methionine metabolism; Valine, leucine and isoleucine degradation; beta-Alanine metabolism; Pyruvate metabolism; C5-Branched dibasic acid metabolism; Pantothenate and CoA biosynthesis
